Glycerophospholipid catabolism

Organism: Dictyostelium discoideum
Source: Reactome R-DDI-6814848; GO: glycerophospholipid catabolic process (GO:0046475)

Inferred computationally, by protein orthology, from the curated human pathway; names of forms and residue numbers follow that pathway's proteins.

Parent pathway: PI Metabolism

References, PMID: 24373430, 17928589

Steps (the source gives no order):

Step 1: PNPLA6 hydrolyzes LysoPtdCho
LysoPtdCho [endoplasmic reticulum membrane] + H2O [cytosol] => GPCho [cytosol] + LCFA(-) [endoplasmic reticulum membrane]
Catalyst: Homologues of PNPLA6 [endoplasmic reticulum membrane], phosphatidylcholine lysophospholipase A1 activity (EC 3.1.1.5)
Where:
  LysoPtdCho = 1-O-acyl-sn-glycero-3-phosphocholine
  GPCho = choline alfoscerate
  LCFA(-) = long-chain fatty acid anion
  Homologues of PNPLA6 = any of PNPLA6 (DDB_G0274499), PNPLA6 (DDB_G0288005)
References, PMID: 17015841, 15044461, 12514188

Step 2: ENPP6 hydrolyzes lysophosphatidylcholine
H2O [extracellular region] + lysophosphatidylcholine [plasma membrane] => ChoP [extracellular region] + MAG [extracellular region]
Catalyst: ENPP6 (DDB_G0285897) [plasma membrane], glycerophosphocholine cholinephosphodiesterase activity (EC 3.1.4.38)
Where:
  ChoP = phosphocholine
  MAG = monoacylglycerol
References, PMID: 15788404

Members (3): DDB_G0274499, DDB_G0285897, DDB_G0288005